Protein biosynthesis > organelle machinery > mitochondrial ribosome > small ribosomal subunit proteome > component mtRPS7
Olea europaea, MapMan bin assignment (PLAZA 5.0)

Identifier: 17.7.1.2.6
Parent bin: Protein biosynthesis > organelle machinery > mitochondrial ribosome > small ribosomal subunit proteome

Genes assigned to this bin (1):
- Oeu040256.1
